Path2Models BMID000000140980: Tetracycline biosynthesis
Organism: Erwinia carotovora subsp. atroseptica (strain SCRI 1043 / ATCC BAA-672)
1 reaction and 4 genes.
The model assigns no subsystems; reactions are grouped by the KEGG pathway of their KEGG reaction, so a group may be only a fragment of its pathway. Arrows are two-way because the pipeline did not curate directions.

1. Acetyl-CoA:carbon-dioxide ligase (ADP-forming) (MNXR358_i), EC 6.4.1.2
   H(+) + malonyl-CoA(5-) + ADP + phosphate <-> acetyl-CoA(4-) + ATP + bicarbonate  (intracellular)
   Genes: ECA0260 or ECA0261 or ECA1047 or ECA3056